Taurine and hypotaurine metabolism - Kluyvera ascorbata
KEGG pathway kas00430
Organism: Kluyvera ascorbata (Prokaryotes > Bacteria > Enterobacteria > Kluyvera)
Derived from the reference map by orthology, which does not show that the pathway is active here.
Class: Metabolism > Metabolism of other amino acids

Phosphate acetyltransferase-acetate kinase pathway, acetyl-CoA => acetate (module M00579, complete in this genome):
Step 1: Acetyl-CoA <=> Acetyl phosphate. Acetyl-CoA + Orthophosphate <=> CoA + Acetyl phosphate (R00230, EC 2.3.1.8). Catalysed by phosphate acetyltransferase: pta (KATP_13760); putative phosphotransacetylase: KATP_29170.
Step 2: Acetyl phosphate <=> Acetate. ATP + Acetate <=> ADP + Acetyl phosphate (R00315, EC 2.7.2.1). Catalysed by acetate kinase: ackA (KATP_13770).

Further reactions:
2-Oxoglutarate + Taurine => L-Glutamate + Sulfoacetaldehyde. Taurine + 2-Oxoglutarate <=> Sulfoacetaldehyde + L-Glutamate (R01684, EC 2.6.1.55). Catalysed by taurine---2-oxoglutarate transaminase: KATP_32800.
Sulfoacetaldehyde => 2-Hydroxyethanesulfonate. Sulfoacetaldehyde + NADPH + H+ <=> 2-Hydroxyethanesulfonate + NADP+ (R02600, EC 1.1.1.313). Catalysed by sulfoacetaldehyde reductase: KATP_32820.
Taurine => 5-L-Glutamyl-taurine. (5-L-Glutamyl)-peptide + Taurine <=> Peptide + 5-L-Glutamyl-taurine (R01687, EC 2.3.2.2). Catalysed by gamma-glutamyltranspeptidase / glutathione hydrolase: KATP_02950.
Taurine => Aminoacetaldehyde + Sulfite. Taurine + 2-Oxoglutarate + Oxygen <=> Sulfite + Aminoacetaldehyde + Succinate + CO2 (R05320, EC 1.14.11.17). Catalysed by taurine dioxygenase: tauD (KATP_35020).

Modules complete in this genome:
Phosphate acetyltransferase-acetate kinase pathway, acetyl-CoA => acetate (M00579)
